Pathway: Valine, leucine and isoleucine degradation - Puntigrus tetrazona (Sumatra barb)
KEGG pathway ptet00280
Organism: Puntigrus tetrazona (Sumatra barb) (Eukaryotes > Animals > Fishes > Cypriniformes)
Derived from the reference map by orthology, which does not show that the pathway is active here.
Class: Metabolism > Amino acid metabolism

Leucine degradation, leucine => acetoacetate + acetyl-CoA (module M00036, complete in this genome)
1) L-Leucine <=> 4-Methyl-2-oxopentanoate. L-Leucine + 2-Oxoglutarate <=> 4-Methyl-2-oxopentanoate + L-Glutamate (R01090, EC 2.6.1.42). Catalysed by branched-chain amino acid aminotransferase: bcat2 (122332490), bcat1 (122342739).
2) 4-Methyl-2-oxopentanoate + Enzyme N6-(lipoyl)lysine => [Dihydrolipoyllysine-residue (2-methylpropanoyl)transferase] S-(3-methylbutanoyl)dihydrolipoyllysine. 4-Methyl-2-oxopentanoate + Thiamin diphosphate <=> 3-Methyl-1-hydroxybutyl-ThPP + CO2 (R07601, EC 1.2.4.4). Catalysed by 2-oxoisovalerate dehydrogenase E1 component subunit alpha: bckdha (122322970); 2-oxoisovalerate dehydrogenase E1 component subunit beta: bckdhb (122360239). Then: 3-Methyl-1-hydroxybutyl-ThPP + Enzyme N6-(lipoyl)lysine <=> [Dihydrolipoyllysine-residue (2-methylpropanoyl)transferase] S-(3-methylbutanoyl)dihydrolipoyllysine + Thiamin diphosphate (R07602, EC 1.2.4.4). Catalysed by 2-oxoisovalerate dehydrogenase E1 component subunit alpha: bckdha; 2-oxoisovalerate dehydrogenase E1 component subunit beta: bckdhb.
3) [Dihydrolipoyllysine-residue (2-methylpropanoyl)transferase] S-(3-methylbutanoyl)dihydrolipoyllysine => 3-Methylbutanoyl-CoA + Enzyme N6-(dihydrolipoyl)lysine. 3-Methylbutanoyl-CoA + Enzyme N6-(dihydrolipoyl)lysine <=> CoA + [Dihydrolipoyllysine-residue (2-methylpropanoyl)transferase] S-(3-methylbutanoyl)dihydrolipoyllysine (R04097, EC 2.3.1.168). Catalysed by 2-oxoisovalerate dehydrogenase E2 component (dihydrolipoyl transacylase): dbt (122327671), 122361145.
4) Enzyme N6-(dihydrolipoyl)lysine => Enzyme N6-(lipoyl)lysine. Enzyme N6-(dihydrolipoyl)lysine + NAD+ <=> Enzyme N6-(lipoyl)lysine + NADH + H+ (R07618, EC 1.8.1.4). Catalysed by dihydrolipoyl dehydrogenase: dldh (122331108).
5) From the product of step 3: 3-Methylbutanoyl-CoA => 3-Methylcrotonyl-CoA. 3-Methylbutanoyl-CoA + FAD <=> 3-Methylcrotonyl-CoA + FADH2 (R04095, EC 1.3.8.4, 1.3.8.7). Catalysed by acyl-CoA dehydrogenase: acadm (122361371); isovaleryl-CoA dehydrogenase: ivd (122361540).
6) 3-Methylcrotonyl-CoA => 3-Methylglutaconyl-CoA. ATP + 3-Methylcrotonyl-CoA + HCO3- <=> ADP + Orthophosphate + 3-Methylglutaconyl-CoA (R04138, EC 6.4.1.4). Catalysed by 3-methylcrotonyl-CoA carboxylase alpha subunit: mccc1 (122334052); 3-methylcrotonyl-CoA carboxylase beta subunit: si:ch211-198n5.11 (122351040), mccc2 (122345914).
7) 3-Methylglutaconyl-CoA <=> (S)-3-Hydroxy-3-methylglutaryl-CoA. (S)-3-Hydroxy-3-methylglutaryl-CoA <=> 3-Methylglutaconyl-CoA + H2O (R02085, EC 4.2.1.18). Catalysed by methylglutaconyl-CoA hydratase: auh (122353154).
8) (S)-3-Hydroxy-3-methylglutaryl-CoA => Acetoacetate. (S)-3-Hydroxy-3-methylglutaryl-CoA <=> Acetyl-CoA + Acetoacetate (R01360, EC 4.1.3.4). Catalysed by hydroxymethylglutaryl-CoA lyase: hmgcll1 (122341193), hmgcl (122362146).

Propanoyl-CoA metabolism, propanoyl-CoA => succinyl-CoA (module M00741, complete in this genome)
1) Propanoyl-CoA => (S)-Methylmalonyl-CoA. ATP + Propanoyl-CoA + HCO3- <=> ADP + Orthophosphate + (S)-Methylmalonyl-CoA (R01859, EC 6.4.1.3). Catalysed by propionyl-CoA carboxylase alpha subunit: pcca (122345719); propionyl-CoA carboxylase beta subunit: pccb (122361816).
2) (S)-Methylmalonyl-CoA <=> (R)-Methylmalonyl-CoA. (R)-Methylmalonyl-CoA <=> (S)-Methylmalonyl-CoA (R02765, EC 5.1.99.1). Catalysed by methylmalonyl-CoA/ethylmalonyl-CoA epimerase: mcee (122347862), 122349504.
3) (R)-Methylmalonyl-CoA <=> Succinyl-CoA (R00833, EC 5.4.99.2). Catalysed by methylmalonyl-CoA mutase: mmut (122324919).

Further reactions
  3-Methyl-2-oxobutanoic acid + Thiamin diphosphate => 2-Methyl-1-hydroxypropyl-ThPP. 3-Methyl-2-oxobutanoic acid + Thiamin diphosphate <=> 2-Methyl-1-hydroxypropyl-ThPP + CO2 (R07599, EC 1.2.4.4). Catalysed by 2-oxoisovalerate dehydrogenase E1 component subunit alpha: bckdha; 2-oxoisovalerate dehydrogenase E1 component subunit beta: bckdhb.
  2-Methyl-1-hydroxypropyl-ThPP + Enzyme N6-(lipoyl)lysine <=> [Dihydrolipoyllysine-residue (2-methylpropanoyl)transferase] S-(2-methylpropanoyl)dihydrolipoyllysine + Thiamin diphosphate (R07600, EC 1.2.4.4). Catalysed by 2-oxoisovalerate dehydrogenase E1 component subunit alpha: bckdha; 2-oxoisovalerate dehydrogenase E1 component subunit beta: bckdhb.
  (S)-3-Methyl-2-oxopentanoic acid + Thiamin diphosphate => 2-Methyl-1-hydroxybutyl-ThPP. (S)-3-Methyl-2-oxopentanoic acid + Thiamin diphosphate <=> 2-Methyl-1-hydroxybutyl-ThPP + CO2 (R07603, EC 1.2.4.4). Catalysed by 2-oxoisovalerate dehydrogenase E1 component subunit alpha: bckdha; 2-oxoisovalerate dehydrogenase E1 component subunit beta: bckdhb.
  Enzyme N6-(lipoyl)lysine + 2-Methyl-1-hydroxybutyl-ThPP => [Dihydrolipoyllysine-residue (2-methylpropanoyl)transferase] S-(2-methylbutanoyl)dihydrolipoyllysine + Thiamin diphosphate. 2-Methyl-1-hydroxybutyl-ThPP + Enzyme N6-(lipoyl)lysine <=> [Dihydrolipoyllysine-residue (2-methylpropanoyl)transferase] S-(2-methylbutanoyl)dihydrolipoyllysine + Thiamin diphosphate (R07604, EC 1.2.4.4). Catalysed by 2-oxoisovalerate dehydrogenase E1 component subunit alpha: bckdha; 2-oxoisovalerate dehydrogenase E1 component subunit beta: bckdhb.
  [Dihydrolipoyllysine-residue (2-methylpropanoyl)transferase] S-(2-methylbutanoyl)dihydrolipoyllysine => (S)-2-Methylbutanoyl-CoA + Enzyme N6-(dihydrolipoyl)lysine. (S)-2-Methylbutanoyl-CoA + Enzyme N6-(dihydrolipoyl)lysine <=> CoA + [Dihydrolipoyllysine-residue (2-methylpropanoyl)transferase] S-(2-methylbutanoyl)dihydrolipoyllysine (R03174, EC 2.3.1.168). Catalysed by 2-oxoisovalerate dehydrogenase E2 component (dihydrolipoyl transacylase): dbt, 122361145.
  (S)-2-Methylbutanoyl-CoA => 2-Methylbut-2-enoyl-CoA. (S)-2-Methylbutanoyl-CoA + Acceptor <=> 2-Methylbut-2-enoyl-CoA + Reduced acceptor (R03172, EC 1.3.8.1, 1.3.8.5, 1.3.8.7). Catalysed by butyryl-CoA dehydrogenase: acads (122333756); acyl-CoA dehydrogenase: acadm; short-chain 2-methylacyl-CoA dehydrogenase: acadsb (122333487).
  2-Methylbut-2-enoyl-CoA => (2S,3S)-3-Hydroxy-2-methylbutanoyl-CoA. (2S,3S)-3-Hydroxy-2-methylbutanoyl-CoA <=> 2-Methylbut-2-enoyl-CoA + H2O (R04204, EC 4.2.1.17). Catalysed by enoyl-CoA hydratase: echs1 (122356767); enoyl-CoA hydratase / 3-hydroxyacyl-CoA dehydrogenase / 3,2-trans-enoyl-CoA isomerase: ehhadh (122351568); enoyl-CoA hydratase / long-chain 3-hydroxyacyl-CoA dehydrogenase: hadhaa (122324594), hadhab (122362014).
  (2S,3S)-3-Hydroxy-2-methylbutanoyl-CoA <=> 2-Methylacetoacetyl-CoA. (2S,3S)-3-Hydroxy-2-methylbutanoyl-CoA + NAD+ <=> 2-Methylacetoacetyl-CoA + NADH + H+ (R04203, EC 1.1.1.178, 1.1.1.35). Catalysed by 3-hydroxyacyl-CoA dehydrogenase: 122329644, hadh (122353545); enoyl-CoA hydratase / 3-hydroxyacyl-CoA dehydrogenase / 3,2-trans-enoyl-CoA isomerase: ehhadh; 3-hydroxyacyl-CoA dehydrogenase / 3-hydroxy-2-methylbutyryl-CoA dehydrogenase: hsd17b10 (122329266).
  2-Methylacetoacetyl-CoA => Propanoyl-CoA + Acetyl-CoA. Propanoyl-CoA + Acetyl-CoA <=> CoA + 2-Methylacetoacetyl-CoA (R00927, EC 2.3.1.16). Catalysed by acetyl-CoA acyltransferase 2: acaa2 (122350830); acetyl-CoA acyltransferase: hadhb (122324595); acetyl-CoA acyltransferase 1: acaa1 (122329852).
  Acetyl-CoA <=> Acetoacetyl-CoA. 2 Acetyl-CoA <=> CoA + Acetoacetyl-CoA (R00238, EC 2.3.1.16, 2.3.1.9). Catalysed by acetyl-CoA C-acetyltransferase: acat2 (122324307), acat1 (122331821); acetyl-CoA acyltransferase 2: acaa2; acetyl-CoA acyltransferase: hadhb; acetyl-CoA acyltransferase 1: acaa1.
  Acetyl-CoA + Acetoacetyl-CoA => (S)-3-Hydroxy-3-methylglutaryl-CoA. (S)-3-Hydroxy-3-methylglutaryl-CoA + CoA <=> Acetyl-CoA + H2O + Acetoacetyl-CoA (R01978, EC 2.3.3.10). Catalysed by hydroxymethylglutaryl-CoA synthase: hmgcs1 (122352877).
  [Dihydrolipoyllysine-residue (2-methylpropanoyl)transferase] S-(2-methylpropanoyl)dihydrolipoyllysine => 2-Methylpropanoyl-CoA + Enzyme N6-(dihydrolipoyl)lysine. 2-Methylpropanoyl-CoA + Enzyme N6-(dihydrolipoyl)lysine <=> CoA + [Dihydrolipoyllysine-residue (2-methylpropanoyl)transferase] S-(2-methylpropanoyl)dihydrolipoyllysine (R02662, EC 2.3.1.168). Catalysed by 2-oxoisovalerate dehydrogenase E2 component (dihydrolipoyl transacylase): dbt, 122361145.
  2-Methylpropanoyl-CoA => 2-Methylprop-2-enoyl-CoA. 2-Methylpropanoyl-CoA + Acceptor <=> 2-Methylprop-2-enoyl-CoA + Reduced acceptor (R02661, EC 1.3.8.1, 1.3.8.5, 1.3.8.7, 1.3.99.-). Catalysed by butyryl-CoA dehydrogenase: acads; acyl-CoA dehydrogenase: acadm; short-chain 2-methylacyl-CoA dehydrogenase: acadsb; isobutyryl-CoA dehydrogenase: acad8 (122359594).
  2-Methylprop-2-enoyl-CoA => (S)-3-Hydroxyisobutyryl-CoA. 2-Methylprop-2-enoyl-CoA + H2O <=> (S)-3-Hydroxyisobutyryl-CoA (R04224, EC 4.2.1.17). Catalysed by enoyl-CoA hydratase: echs1; enoyl-CoA hydratase / 3-hydroxyacyl-CoA dehydrogenase / 3,2-trans-enoyl-CoA isomerase: ehhadh; enoyl-CoA hydratase / long-chain 3-hydroxyacyl-CoA dehydrogenase: hadhaa, hadhab.
  (S)-3-Hydroxyisobutyryl-CoA => (S)-3-Hydroxyisobutyrate. (S)-3-Hydroxyisobutyryl-CoA + H2O <=> CoA + (S)-3-Hydroxyisobutyrate (R05064, EC 3.1.2.4). Catalysed by 3-hydroxyisobutyryl-CoA hydrolase: hibch (122351288).
  (S)-3-Hydroxyisobutyrate <=> (S)-Methylmalonate semialdehyde. (S)-3-Hydroxyisobutyrate + NAD+ <=> (S)-Methylmalonate semialdehyde + NADH + H+ (R05066, EC 1.1.1.31). Catalysed by 3-hydroxyisobutyrate dehydrogenase: hibadha (122324059), hibadhb (122360655).
  (S)-Methylmalonate semialdehyde => Methylmalonate. (S)-Methylmalonate semialdehyde + NAD+ + H2O <=> Methylmalonate + NADH + H+ (R03869, EC 1.2.1.3). Catalysed by aldehyde dehydrogenase (NAD+): aldh3a2b (122326464), aldh16a1 (122333938), aldh3a2a (122359080), aldh3a1 (122359081), 122345447; aldehyde dehydrogenase family 9 member A1: 122350862, aldh9a1b (122360208); aldehyde dehydrogenase family 7 member A1: aldh7a1 (122353064).
  Methylmalonate => (R)-Methylmalonyl-CoA. Methylmalonate + CoA + ATP <=> (R)-Methylmalonyl-CoA + AMP + Diphosphate (R03383, EC 6.2.1.-). Catalysed by malonyl-CoA/methylmalonyl-CoA synthetase: acsf3 (122349542).
  (S)-Methylmalonate semialdehyde => Methylmalonate. Methylmalonate + Hydrogen peroxide <=> (S)-Methylmalonate semialdehyde + Oxygen + H2O (R03871, EC 1.2.3.1). Catalysed by aldehyde oxidase: aox5 (122327666), aox6 (122327667).
  3-Methylcrotonyl-CoA <=> 3-Hydroxyisovaleryl-CoA. 3-Hydroxyisovaleryl-CoA <=> 3-Methylcrotonyl-CoA + H2O (R04137, EC 4.2.1.17). Catalysed by enoyl-CoA hydratase: echs1; enoyl-CoA hydratase / 3-hydroxyacyl-CoA dehydrogenase / 3,2-trans-enoyl-CoA isomerase: ehhadh; enoyl-CoA hydratase / long-chain 3-hydroxyacyl-CoA dehydrogenase: hadhaa, hadhab.
  Acetoacetate <=> Acetoacetyl-CoA. Succinyl-CoA + Acetoacetate <=> Succinate + Acetoacetyl-CoA (R00410, EC 2.8.3.5). Catalysed by 3-oxoacid CoA-transferase: 122326643, oxct1a (122350805).
  Acetoacetate => Acetoacetyl-CoA. ATP + Acetoacetate + CoA <=> AMP + Diphosphate + Acetoacetyl-CoA (R01357, EC 6.2.1.16). Catalysed by acetoacetyl-CoA synthetase: aacs (122345666).
  L-Valine <=> 3-Methyl-2-oxobutanoic acid. L-Valine + 2-Oxoglutarate <=> 3-Methyl-2-oxobutanoic acid + L-Glutamate (R01214, EC 2.6.1.42). Catalysed by branched-chain amino acid aminotransferase: bcat2, bcat1.
  (R)-3-Amino-2-methylpropanoate <=> 2-Methyl-3-oxopropanoate. (R)-3-Amino-2-methylpropanoate + Pyruvate <=> 2-Methyl-3-oxopropanoate + L-Alanine (R02050, EC 2.6.1.40). Catalysed by alanine-glyoxylate transaminase / (R)-3-amino-2-methylpropionate-pyruvate transaminase: agxt2 (122326297).
  2-Methyl-3-oxopropanoate => Propanoyl-CoA. 2-Methyl-3-oxopropanoate + CoA + NAD+ <=> Propanoyl-CoA + CO2 + NADH + H+ (R00922, EC 1.2.1.27). Catalysed by malonate-semialdehyde dehydrogenase (acetylating) / methylmalonate-semialdehyde dehydrogenase: aldh6a1 (122361736).
  L-Isoleucine => (S)-3-Methyl-2-oxopentanoic acid. L-Isoleucine + H2O + Oxygen <=> (S)-3-Methyl-2-oxopentanoic acid + Ammonia + Hydrogen peroxide (R02197, EC 1.4.3.2). Catalysed by L-amino-acid oxidase: il4i1 (122358961).
  L-Isoleucine <=> (S)-3-Methyl-2-oxopentanoic acid. L-Isoleucine + 2-Oxoglutarate <=> (S)-3-Methyl-2-oxopentanoic acid + L-Glutamate (R02199, EC 2.6.1.42). Catalysed by branched-chain amino acid aminotransferase: bcat2, bcat1.
  L-3-Aminoisobutanoate <=> (S)-Methylmalonate semialdehyde. L-3-Aminoisobutanoate + 2-Oxoglutarate <=> (S)-Methylmalonate semialdehyde + L-Glutamate (R04188, EC 2.6.1.22). Catalysed by 4-aminobutyrate aminotransferase / (S)-3-amino-2-methylpropionate transaminase: abat (122341697).

Compounds on the reference map, across all species
Acetyl-CoA; Thiamin diphosphate; Succinyl-CoA; Propanoyl-CoA; L-Leucine; 3-Methyl-2-oxobutanoic acid; Acetoacetate; L-Valine; 4-Methyl-2-oxopentanoate; Acetoacetyl-CoA; 2-Methyl-3-oxopropanoate; (S)-3-Hydroxy-3-methylglutaryl-CoA; L-Isoleucine; 2-Methylpropanoyl-CoA; (S)-3-Methyl-2-oxopentanoic acid; (S)-Methylmalonyl-CoA; (R)-3-Amino-2-methylpropanoate; (R)-Methylmalonyl-CoA; Methylmalonate; 3-Methylbutanoyl-CoA; 3-Methylcrotonyl-CoA; 3-Methylglutaconyl-CoA; L-3-Aminoisobutanoate; 2-Methylacetoacetyl-CoA; 2-Methylbut-2-enoyl-CoA; 2-Methylprop-2-enoyl-CoA; (2S,3S)-3-Hydroxy-2-methylbutanoyl-CoA; Branched chain fatty acid; 3-Hydroxyisovaleryl-CoA; (S)-3-Hydroxyisobutyryl-CoA; (S)-3-Hydroxyisobutyrate; (S)-Methylmalonate semialdehyde; Enzyme N6-(lipoyl)lysine; Enzyme N6-(dihydrolipoyl)lysine; 3-Methyl-1-hydroxybutyl-ThPP; [Dihydrolipoyllysine-residue (2-methylpropanoyl)transferase] S-(3-methylbutanoyl)dihydrolipoyllysine; 2-Methyl-1-hydroxypropyl-ThPP; [Dihydrolipoyllysine-residue (2-methylpropanoyl)transferase] S-(2-methylpropanoyl)dihydrolipoyllysine; 2-Methyl-1-hydroxybutyl-ThPP; [Dihydrolipoyllysine-residue (2-methylpropanoyl)transferase] S-(2-methylbutanoyl)dihydrolipoyllysine; (S)-2-Methylbutanoyl-CoA; 3-Hydroxyisovalerate

Modules complete in this genome
  Leucine degradation, leucine => acetoacetate + acetyl-CoA (M00036)
  Propanoyl-CoA metabolism, propanoyl-CoA => succinyl-CoA (M00741)

Related pathways
  Citrate cycle (TCA cycle); Pyrimidine metabolism; Valine, leucine and isoleucine biosynthesis; Propanoate metabolism; Terpenoid backbone biosynthesis
